Pentose and glucuronate interconversion in Alkalihalobacillus trypoxylicola

Class: Carbohydrate metabolism. Proteins placed by automatic annotation (unreviewed entries).

Member: mannonate dehydratase (EC 4.2.1.8). Genes: uxuA (AZF04_12275, A0A161PWU8)
  D-mannonate = 2-dehydro-3-deoxy-D-gluconate + H2O [RHEA:20097]
Member: glucuronate isomerase (EC 5.3.1.12). Genes: uxaC (AZF04_12285, A0A162CUH9)
  aldehydo-D-galacturonate = keto-D-tagaturonate [RHEA:27702]
  D-glucuronate = D-fructuronate [RHEA:13049]
